# D-Amino acid metabolism - Mycobacterium paragordonae
KEGG pathway mpag00470
Organism: Mycobacterium paragordonae (Prokaryotes > Bacteria > Actinomycetota > Mycobacterium)
Genes are placed on KEGG's reference pathway by orthology. The organism may not use every step.
Class: Metabolism > Metabolism of other amino acids

## Reactions
* L-Alanine <=> D-Alanine (R00401, EC 5.1.1.1). Catalysed by alanine racemase: C0J29_06180.
* D-Alanine => D-Alanyl-D-alanine. ATP + 2 D-Alanine <=> ADP + Orthophosphate + D-Alanyl-D-alanine (R01150, EC 6.3.2.4). Catalysed by D-alanine-D-alanine ligase: C0J29_21500, C0J29_10115.
* D-Glutamine => D-Glutamate. D-Glutamine + H2O <=> D-Glutamate + Ammonia (R01579, EC 3.5.1.2). Catalysed by phosphoribosylformylglycinamidine synthase subunit PurQ / glutaminase: C0J29_26820.
* D-Glutamate => UDP-N-acetylmuramoyl-L-alanyl-D-glutamate. ATP + UDP-N-acetylmuramoyl-L-alanine + D-Glutamate <=> ADP + Orthophosphate + UDP-N-acetylmuramoyl-L-alanyl-D-glutamate (R02783, EC 6.3.2.9). Catalysed by UDP-N-acetylmuramoylalanine--D-glutamate ligase: C0J29_18035.
* L-Glutamate <=> D-Glutamate (R00260, EC 5.1.1.3). Catalysed by glutamate racemase: C0J29_22295, C0J29_19155.
* D-Phenylalanine => Phenylpyruvate. D-Phenylalanine + H2O + Quinone <=> Phenylpyruvate + Ammonia + Hydroquinone (R01374, EC 1.4.5.1). Catalysed by D-amino-acid dehydrogenase: C0J29_20025.
* D-Cysteine => Pyruvate. D-Cysteine + H2O <=> Hydrogen sulfide + Ammonia + Pyruvate (R01874, EC 4.4.1.15). Catalysed by D-cysteine desulfhydrase: C0J29_05095.
* LL-2,6-Diaminoheptanedioate <=> meso-2,6-Diaminoheptanedioate (R02735, EC 5.1.1.7). Catalysed by diaminopimelate epimerase: C0J29_11380.
* meso-2,6-Diaminoheptanedioate => L-Lysine. meso-2,6-Diaminoheptanedioate <=> L-Lysine + CO2 (R00451, EC 4.1.1.20). Catalysed by diaminopimelate decarboxylase: lysA (C0J29_22530).
